A KEGG organism pathway
Organism: Mycolicibacterium psychrotolerans (Prokaryotes > Bacteria > Actinomycetota > Mycolicibacterium)
Genes are placed on KEGG's reference pathway by orthology. The organism may not use every step.

Genes:
* MPSYJ_21410: D-alanyl-D-alanine dipeptidase [K08641; EC 3.4.13.22]
* MPSYJ_07160: hypothetical protein [K01921; EC 6.3.2.4]
* ddl (MPSYJ_45210): D-alanine--D-alanine ligase [K01921; EC 6.3.2.4]
* alr (MPSYJ_52510): alanine racemase [K01775; EC 5.1.1.1]
* murF (MPSYJ_31340): UDP-N-acetylmuramoyl-tripeptide--D-alanyl-D-alanine ligase [K01929; EC 6.3.2.10]
* mraY (MPSYJ_31350): phospho-N-acetylmuramoyl-pentapeptide-transferase [K01000; EC 2.7.8.13]
* murG (MPSYJ_31380): UDP-N-acetylglucosamine--N-acetylmuramyl-(pentapeptide) pyrophosphoryl-undecaprenol N-acetylglucosamine transferase [K02563; EC 2.4.1.227]
* MPSYJ_23430: D-alanyl-D-alanine carboxypeptidase [K07260; EC 3.4.17.14]

Name of this pathway: Vancomycin resistance - Mycolicibacterium psychrotolerans
KEGG pathway mpsc01502
Class: Human Diseases > Drug resistance: antimicrobial
